Organism: Magnolia biondii
Source: MapMan bin assignment (PLAZA 5.0)

Genes assigned to this bin (2):
- MBI17_g07970_MAGBIO
- MBI18_g15332_MAGBIO

MapMan bin: Protein homeostasis > autophagy > phagophore expansion > membrane shuttling > ATG9-2-18 membrane-recruiting complex > component ATG9
Identifier: 19.3.3.5.1.1
Parent bin: Protein homeostasis > autophagy > phagophore expansion > membrane shuttling > ATG9-2-18 membrane-recruiting complex
